Organism: Panicum hallii
Source: MapMan bin assignment (PLAZA 5.0)

Genes assigned to this bin (2):
- Pahal.3G271400
- Pahal.5G071400

MapMan bin: RNA processing > RNA surveillance > exosome complex > associated co-factor activities > Nuclear Exosome Targeting (NEXT) activation complex > component RBM7
Identifier: 16.4.1.2.3.2
Parent bin: RNA processing > RNA surveillance > exosome complex > associated co-factor activities > Nuclear Exosome Targeting (NEXT) activation complex
